Isopentenyl diphosphate biosynthesis via DXP pathway in Humibacillus xanthopallidus

Class: Isoprenoid biosynthesis. Proteins placed by automatic annotation (unreviewed entries).

Sub-pathway: isopentenyl diphosphate from 1-deoxy-D-xylulose 5-phosphate
Step 1 of 6: 1-deoxy-D-xylulose-5-phosphate reductoisomerase (EC 1.1.1.267). Genes: dxr (FBY41_2679, A0A543HWG7)
  2-C-methyl-D-erythritol 4-phosphate + NADP(+) = 1-deoxy-D-xylulose 5-phosphate + NADPH + H(+) [RHEA:13717]
Step 3 of 6: 4-(cytidine 5'-diphospho)-2-C-methyl-D-erythritol kinase (EC 2.7.1.148). Genes: ispE (FBY41_0550, A0A543I0R6)
  4-CDP-2-C-methyl-D-erythritol + ATP = 4-CDP-2-C-methyl-D-erythritol 2-phosphate + ADP + H(+) [RHEA:18437]
Step 4 of 6: 2-C-methyl-D-erythritol 2,4-cyclodiphosphate synthase (EC 4.6.1.12). Genes: ispF (FBY41_1843, A0A543HU15)
  4-CDP-2-C-methyl-D-erythritol 2-phosphate = 2-C-methyl-D-erythritol 2,4-cyclic diphosphate + CMP [RHEA:23864]
Step 5 of 6: (E)-4-hydroxy-3-methylbut-2-enyl-diphosphate synthase (flavodoxin) (EC 1.17.7.3). Genes: ispG (FBY41_2681, A0A543HWD2)
  (2E)-4-hydroxy-3-methylbut-2-enyl diphosphate + oxidized [flavodoxin] + H2O + 2 H(+) = 2-C-methyl-D-erythritol 2,4-cyclic diphosphate + reduced [flavodoxin] [RHEA:43604]
Step 6 of 6: 4-hydroxy-3-methylbut-2-enyl diphosphate reductase (EC 1.17.7.4). Genes: ispH (FBY41_2172, A0A543HV34)
  isopentenyl diphosphate + 2 oxidized [2Fe-2S]-[ferredoxin] + H2O = (2E)-4-hydroxy-3-methylbut-2-enyl diphosphate + 2 reduced [2Fe-2S]-[ferredoxin] + 2 H(+) [RHEA:24488]
  dimethylallyl diphosphate + 2 oxidized [2Fe-2S]-[ferredoxin] + H2O = (2E)-4-hydroxy-3-methylbut-2-enyl diphosphate + 2 reduced [2Fe-2S]-[ferredoxin] + 2 H(+) [RHEA:24825]
